Cholesterol metabolism in Photobacterium phosphoreum
Subsystem of Photobacterium_phosphoreum_S19_bc15_testmultiplegenomes (TheMEMOLab/SalmonMicrobialGenomeAtlas_SMGA), a genome-scale metabolic model of Photobacterium phosphoreum. It holds 4 reactions and 4 genes.

1. Dimethylallyltranstransferase, EC 2.5.1.1
   Dimethylallyl diphosphate + Isopentenyl diphosphate => Geranyl diphosphate + Diphosphate  (cytosol)
   Genes: Photobacterium_phosphoreum_S19_bc15__testmultiplegenomes.RAST.CDS.2737

2. Geranyltranstransferase, EC 2.5.1.10
   Geranyl diphosphate + Isopentenyl diphosphate => Farnesyl diphosphate + Diphosphate  (cytosol)
   Genes: Photobacterium_phosphoreum_S19_bc15__testmultiplegenomes.RAST.CDS.2737

3. Farnesyltranstransferase (Trans, Trans, Cis-Geranylgeranyl Diphosphate-Generating), EC 2.5.1.-
   Farnesyl diphosphate + Isopentenyl diphosphate => Diphosphate + trans,trans,cis-Geranylgeranyl diphosphate  (cytosol)
   Genes: Photobacterium_phosphoreum_S19_bc15__testmultiplegenomes.RAST.CDS.932 or Photobacterium_phosphoreum_S19_bc15__testmultiplegenomes.RAST.CDS.933

4. Octaprenyl pyrophosphate synthase, EC 2.5.1.90
   Farnesyl diphosphate + 5 Isopentenyl diphosphate => all-trans-Octaprenyl diphosphate + 5 Diphosphate  (cytosol)
   Genes: Photobacterium_phosphoreum_S19_bc15__testmultiplegenomes.RAST.CDS.51